# Inositol phosphate metabolism - Prochlorococcus sp. MIT 0604
KEGG pathway prc00562
Organism: Prochlorococcus sp. MIT 0604 (Prokaryotes > Bacteria > Cyanobacteriota > Prochlorococcus)
Genes are placed on KEGG's reference pathway by orthology. The organism may not use every step.
Class: Metabolism > Carbohydrate metabolism

## Reactions
  1D-myo-Inositol 3-phosphate => myo-Inositol. 1D-myo-Inositol 3-phosphate + H2O <=> myo-Inositol + Orthophosphate (R01187, EC 3.1.3.25). Catalysed by myo-inositol-1(or 4)-monophosphatase: EW14_0119, EW14_0993.
  Inositol 1-phosphate => myo-Inositol. Inositol 1-phosphate + H2O <=> myo-Inositol + Orthophosphate (R01185, EC 3.1.3.25). Catalysed by myo-inositol-1(or 4)-monophosphatase: EW14_0119, EW14_0993.
  Glycerone phosphate => D-Glyceraldehyde 3-phosphate. D-Glyceraldehyde 3-phosphate <=> Glycerone phosphate (R01015, EC 5.3.1.1). Catalysed by triosephosphate isomerase (TIM): EW14_1074.
  myo-Inositol 4-phosphate => myo-Inositol. myo-Inositol 4-phosphate + H2O <=> myo-Inositol + Orthophosphate (R01186, EC 3.1.3.25). Catalysed by myo-inositol-1(or 4)-monophosphatase: EW14_0119, EW14_0993.
